Organism: Chondrus crispus. Proteins placed by automatic annotation (unreviewed entries).

Sub-pathway: D-ribose 5-phosphate from D-ribulose 5-phosphate (non-oxidative stage)
Step 1 of 1: ribose-5-phosphate isomerase (EC 5.3.1.6). Genes: CHC_T00003616001 (R7QA91), CHC_T00009264001 (R7QCR5)
  aldehydo-D-ribose 5-phosphate = D-ribulose 5-phosphate [RHEA:14657]

Sub-pathway: D-glyceraldehyde 3-phosphate and beta-D-fructose 6-phosphate from D-ribose 5-phosphate and D-xylulose 5-phosphate (non-oxidative stage)
Step 2 of 3: transaldolase (EC 2.2.1.2). Genes: CHC_T00000120001 (R7QKU4)
  D-sedoheptulose 7-phosphate + D-glyceraldehyde 3-phosphate = D-erythrose 4-phosphate + beta-D-fructose 6-phosphate [RHEA:17053]

Sub-pathway: D-ribulose 5-phosphate from D-glucose 6-phosphate (oxidative stage)
Step 1 of 3: glucose-6-phosphate dehydrogenase (NADP(+)) (EC 1.1.1.49); glucose-6-phosphate dehydrogenase [NAD(P)(+)] (EC 1.1.1.363). Genes: CHC_T00005901001 (R7QI42), CHC_T00010152001 (R7QIH9)
  D-glucose 6-phosphate + NADP(+) = 6-phospho-D-glucono-1,5-lactone + NADPH + H(+) [RHEA:15841]
Step 2 of 3: 6-phosphogluconolactonase (EC 3.1.1.31). Genes: CHC_T00000675001 (R7QNX3)
  6-phospho-D-glucono-1,5-lactone + H2O = 6-phospho-D-gluconate + H(+) [RHEA:12556]
Step 3 of 3: phosphogluconate dehydrogenase (NADP(+)-dependent, decarboxylating) (EC 1.1.1.44). Genes: CHC_T00008523001 (R7QQB4)
  6-phospho-D-gluconate + NADP(+) = D-ribulose 5-phosphate + CO2 + NADPH [RHEA:10116]

Pathway: pentose phosphate pathway (carbohydrate degradation) in Chondrus crispus.
